A KEGG organism pathway
Organism: Mixta calida (Prokaryotes > Bacteria > Enterobacteria > Mixta)
Genes are placed on KEGG's reference pathway by orthology. The organism may not use every step.

[Reactions]
* Formaldehyde => Formate. Formaldehyde + NAD+ + H2O <=> Formate + NADH + H+ (R00604, EC 1.2.1.46). Catalysed by glutathione-independent formaldehyde dehydrogenase: C2E16_09390.
* trans-3-Chloro-2-propene-1-ol => trans-3-Chloroallyl aldehyde. trans-3-Chloro-2-propene-1-ol + NAD+ <=> trans-3-Chloroallyl aldehyde + NADH + H+ (R05233, EC 1.1.1.1). Catalysed by S-(hydroxymethyl)glutathione dehydrogenase / alcohol dehydrogenase: C2E16_14030; acetaldehyde dehydrogenase / alcohol dehydrogenase: C2E16_11290; alcohol dehydrogenase, propanol-preferring: C2E16_01265.
* cis-3-Chloro-2-propene-1-ol => cis-3-Chloroallyl aldehyde. cis-3-Chloro-2-propene-1-ol + NAD+ <=> cis-3-Chloroallyl aldehyde + NADH + H+ (R05234, EC 1.1.1.1). Catalysed by S-(hydroxymethyl)glutathione dehydrogenase / alcohol dehydrogenase: C2E16_14030; acetaldehyde dehydrogenase / alcohol dehydrogenase: C2E16_11290; alcohol dehydrogenase, propanol-preferring: C2E16_01265.

[Compounds on the reference map, across all species]
CO2; Acetyl-CoA; Glyoxylate; Formate; Formaldehyde; Acetaldehyde; Glycolate; Oxalate; 3-Oxopropanoate; CO; Ethylene glycol; Acetylene; Dichloromethane; Ethylene; Ethylene oxide; trans-1,3-Dichloropropene; cis-1,3-Dichloropropene; trans-3-Chloro-2-propene-1-ol; cis-3-Chloro-2-propene-1-ol; trans-3-Chloroallyl aldehyde; trans-3-Chloroacrylic acid; cis-3-Chloroacrylic acid; 1,2-Dichloroethane; 2-Chloroethanol; Chloroacetaldehyde; Chloroacetic acid; Tetrachloroethene; Trichloroethene; trans-1,2-Dichloroethene; cis-1,2-Dichloroethene; Vinyl chloride; Trichloroethanol; TCE epoxide; Dichloroacetate; Trichloroacetate; Chloral; cis-3-Chloroallyl aldehyde; 1,1,1-Trichloroethane; 1,1-Dichloroethane; Chloroethane; Chloroethylene oxide; 2-Hydroxyethyl-CoM; 2-Chloro-2-hydroxyethyl-CoM

This pathway is Chloroalkane and chloroalkene degradation - Mixta calida.
KEGG pathway pcd00625
Class: Metabolism > Xenobiotics biodegradation and metabolism

[Related pathways]
* Pyruvate metabolism; Glyoxylate and dicarboxylate metabolism; Methane metabolism
